Organism: Ceratophyllum demersum
Source: MapMan bin assignment (PLAZA 5.0)

Genes assigned to this bin (1):
- CDE04G2933

MapMan bin: DNA damage response > DNA repair polymerase activities > DNA polymerase kappa (POLK)
Identifier: 14.2.3
Parent bin: DNA damage response > DNA repair polymerase activities
